# Insect hormone biosynthesis - Salvelinus sp. IW2-2015 (Arctic char)
KEGG pathway salp00981
Organism: Salvelinus sp. IW2-2015 (Arctic char) (Eukaryotes > Animals > Fishes > other Teleostei)
Derived from the reference map by orthology, which does not show that the pathway is active here.
Class: Metabolism > Metabolism of terpenoids and polyketides

[Reactions]
  2-trans,6-trans-Farnesal => Farnesoic acid. 2-trans,6-trans-Farnesal + NAD+ + H2O <=> Farnesoic acid + NADH + H+ (R08146, EC 1.2.1.3). Catalysed by aldehyde dehydrogenase (NAD+): 111950330, 111964887, 111967313, aldh16a1 (111980446), 112074184, 112074291.
  Cholesterol => 7-Dehydrocholesterol. Cholesterol + Oxygen + NADH + H+ <=> 7-Dehydrocholesterol + NAD+ + 2 H2O (R11007, EC 1.14.19.21). Catalysed by cholesterol 7-desaturase: zgc:92275 (111961562).
  Cholesterol => 7-Dehydrocholesterol. Cholesterol + Oxygen + NADPH + H+ <=> 7-Dehydrocholesterol + NADP+ + 2 H2O (R11008, EC 1.14.19.21). Catalysed by cholesterol 7-desaturase: zgc:92275.
